MapMan bin: Chromatin organisation > nucleosome remodeling > INO80 chromatin remodeling complex > component ARP5
Species: Lotus japonicus
Database: MapMan bin assignment (MapMan store resource 543)
Identifier: 12.4.3.2
Parent bin: Chromatin organisation > nucleosome remodeling > INO80 chromatin remodeling complex

Genes assigned to this bin (1):
- lotjagi6g1v0062300
